Selenocysteinyl-tRNA(Sec) biosynthesis in Mycoplasmopsis columbina SF7

Class: Aminoacyl-tRNA biosynthesis. Proteins placed by automatic annotation (unreviewed entries).

Sub-pathway: L-seryl-tRNA(Sec) from L-serine and tRNA(Sec)
Step 1 of 1: serine--tRNA ligase (EC 6.1.1.11). Genes: serS (MCSF7_02953, F9UJD2)
  tRNA(Sec) + L-serine + ATP = L-seryl-tRNA(Sec) + AMP + diphosphate + H(+) [RHEA:42580]
  tRNA(Ser) + L-serine + ATP = L-seryl-tRNA(Ser) + AMP + diphosphate + H(+) [RHEA:12292]
